Organism: Cellulomonas terrae. Proteins placed by automatic annotation (unreviewed entries).

Sub-pathway: L-leucine from 3-methyl-2-oxobutanoate
Step 1 of 4: 2-isopropylmalate synthase (EC 2.3.3.13). Genes: leuA (CTE05_31660, A0A511JNV1)
  3-methyl-2-oxobutanoate + acetyl-CoA + H2O = (2S)-2-isopropylmalate + CoA + H(+) [RHEA:21524]
Step 2 of 4: 3-isopropylmalate dehydratase (EC 4.2.1.33). Genes: leuC (CTE05_12550, A0A511JI69), leuD (CTE05_12560, A0A511JIL8)
  (2R,3S)-3-isopropylmalate = (2S)-2-isopropylmalate [RHEA:32287]
Step 3 of 4: 3-isopropylmalate dehydrogenase (EC 1.1.1.85). Genes: leuB (CTE05_21880, A0A511JKV9)
  (2R,3S)-3-isopropylmalate + NAD(+) = 4-methyl-2-oxopentanoate + CO2 + NADH [RHEA:32271]
Step 4 of 4: branched-chain-amino-acid transaminase (EC 2.6.1.42). Genes: ilvE (CTE05_21870, A0A511JKU8)
  L-leucine + 2-oxoglutarate = 4-methyl-2-oxopentanoate + L-glutamate [RHEA:18321]
  L-valine + 2-oxoglutarate = 3-methyl-2-oxobutanoate + L-glutamate [RHEA:24813]
  L-isoleucine + 2-oxoglutarate = (S)-3-methyl-2-oxopentanoate + L-glutamate [RHEA:24801]

Pathway: L-leucine biosynthesis (amino-acid biosynthesis) in Cellulomonas terrae.
